Protein modification > peptide maturation > plastid > EGY protease
Arabidopsis thaliana, MapMan bin assignment (Mercator4 X4, Ensembl Plants 39)

Identifier: 18.14.3.1
Parent bin: Protein modification > peptide maturation > plastid

Genes assigned to this bin (1):
- EGY2 (ethylene-dependent gravitropism-deficient and yellow-green-like 2)
